Organism: Diplodia corticola. Proteins placed by automatic annotation (unreviewed entries).

Sub-pathway: sulfite from sulfate
Step 1 of 3: sulfate adenylyltransferase (EC 2.7.7.4); adenylyl-sulfate kinase (EC 2.7.1.25). Genes: MET3 (BKCO1_700059, A0A1J9SCZ2)
  sulfate + ATP + H(+) = adenosine 5'-phosphosulfate + diphosphate [RHEA:18133]
  adenosine 5'-phosphosulfate + ATP = 3'-phosphoadenylyl sulfate + ADP + H(+) [RHEA:24152]
Step 2 of 3: adenylyl-sulfate kinase (EC 2.7.1.25). Genes: BKCO1_4000206 (A0A1J9SFV2)
  adenosine 5'-phosphosulfate + ATP = 3'-phosphoadenylyl sulfate + ADP + H(+) [RHEA:24152]

Pathway: hydrogen sulfide biosynthesis (sulfur metabolism) in Diplodia corticola.
